Organism: Wenyingzhuangia fucanilytica CZ1127, genome GCF_001697185.1 (Bacteroidota); 7 of 11 orthologous groups of one pathway present.

- ThiC, 4-amino-2-methyl-5-hydroxymethylpyrimidine (HMP) synthase ThiC (COG0422; EC 4.1.99.17): AXE80_RS12280 (WP_068827762.1, 620 aa)
  5-amino-1-(5-phospho-beta-D-ribosyl)imidazole + S-adenosyl-L-methionine = 4-amino-2-methyl-5-(phosphooxymethyl)pyrimidine + CO + 5'-deoxyadenosine + formate + L-methionine + 3 H(+)
- ThiD, Hydroxymethylpyrimidine/phosphomethylpyrimidine kinase (COG0351; EC 2.7.1.49;EC 2.7.4.7): AXE80_RS12295 (WP_083194667.1, 270 aa)
  4-amino-5-hydroxymethyl-2-methylpyrimidine + ATP = 4-amino-2-methyl-5-(phosphooxymethyl)pyrimidine + ADP + H(+); 4-amino-2-methyl-5-(phosphooxymethyl)pyrimidine + ATP = 4-amino-2-methyl-5-(diphosphooxymethyl)pyrimidine + ADP
- ThiS, Sulfur carrier protein ThiS (COG2104): AXE80_RS12275 (WP_068827761.1, 67 aa)
- ThiE, Thiamine monophosphate synthase (COG0352; EC 2.5.1.3): AXE80_RS12285 (WP_068827764.1, 217 aa), AXE80_RS12305 (WP_068827770.1, 216 aa)
  (1) 2-[(2R,5Z)-2-carboxy-4-methylthiazol-5(2H)-ylidene]ethyl phosphate + 4-amino-2-methyl-5-(diphosphooxymethyl)pyrimidine + 2 H(+) = thiamine phosphate + CO2 + diphosphate. (2) 2-(2-carboxy-4-methylthiazol-5-yl)ethyl phosphate + 4-amino-2-methyl-5-(diphosphooxymethyl)pyrimidine + 2 H(+) = thiamine phosphate + CO2 + diphosphate. (3) 4-methyl-5-(2-phosphooxyethyl)-thiazole + 4-amino-2-methyl-5-(diphosphooxymethyl)pyrimidine + H(+) = thiamine phosphate + diphosphate
- ThiG, Thiazole synthase ThiGH, ThiG subunit (COG2022; EC 2.8.1.10): AXE80_RS12315 (WP_068827774.1, 255 aa)
  [ThiS sulfur-carrier protein]-C-terminal-Gly-aminoethanethioate + 2-iminoacetate + 1-deoxy-D-xylulose 5-phosphate = [ThiS sulfur-carrier protein]-C-terminal Gly-Gly + 2-[(2R,5Z)-2-carboxy-4-methylthiazol-5(2H)-ylidene]ethyl phosphate + 2 H2O + H(+)
- ThiH, 2-iminoacetate synthase ThiH (COG1060; EC 4.1.99.19): AXE80_RS12320 (WP_157359406.1, 370 aa)
  L-tyrosine + S-adenosyl-L-methionine + NADPH = 2-iminoacetate + 4-methylphenol + 5'-deoxyadenosine + L-methionine + NADP(+)
- ThiL, Thiamine monophosphate kinase (COG0611; EC 2.7.4.16): AXE80_RS13320 (WP_068828182.1, 354 aa)
  thiamine phosphate + ATP = thiamine diphosphate + ADP
Not found in this genome: ThiI (COG0301), ThiM (COG2145), ThiN (COG1564), ThiR (COG1992)

Pathway or system: Thiamine biosynthesis.
